Vitamin B12 metabolism in Aliivibrio fischeri MJ11
Subsystem of AGORA2 Aliivibrio fischeri MJ11, a genome-scale metabolic model of Aliivibrio fischeri MJ11, version 2.01. It holds 14 reactions and 8 genes.

reaction | equation | compartment | EC | gene rule | PMID
CBIAT: Cobinamide adenyltransferase | ATP + Cobinamide + proton <=> Adenosyl cobinamide + triphosphate(5-) | cytosol | 2.5.1.17 | Aliivibrio_fischeri_MJ11__.RAST.CDS.1816 or Aliivibrio_fischeri_MJ11__.RAST.CDS.3777 | -
ADOCBIK: Adenosyl cobinamide kinase | Adenosyl cobinamide + ATP => Adenosyl cobinamide phosphate + ADP + proton | cytosol | 2.7.1.156 | - | -
ACBIPGT: Adenosyl cobinamide phosphate guanyltransferase | Adenosyl cobinamide phosphate + GTP + proton => Adenosine-GDP-cobinamide + Diphosphate | cytosol | 2.7.1.156 | - | -
ADOCBLS: Adenosylcobalamin 5-phosphate synthase | Adenosine-GDP-cobinamide + N1-(alpha-D-ribosyl)-5,6-dimethylbenzimidazole => Adenosylcobalamin + GMP + proton | cytosol | 3.1.3.73 | - | -
CPPPGO2: Oxygen Independent coproporphyrinogen-III oxidase | 2 S-Adenosyl-L-methionine + Coproporphyrinogen III => 2 Carbon dioxide + 2 5-Deoxyadenosine + 2 L-methionine + Protoporphyrinogen IX | cytosol | 1.3.99.22 | Aliivibrio_fischeri_MJ11__.RAST.CDS.79 | -
PPPGO3: protoporphyrinogen oxidase (anaerobic) | 3 Fumarate + Protoporphyrinogen IX => Protoporphyrin + 3 Succinate | cytosol | 1.3.3.4 | Aliivibrio_fischeri_MJ11__.RAST.CDS.27 | -
CYRDAAT: cob(I)yrinic acid a,c-diamide adenosyltransferase | ATP + Cob(I)yrinate a,c diamide + proton => Adenosyl cobyrinate diamide + triphosphate(5-) | cytosol | 2.5.1.17 | Aliivibrio_fischeri_MJ11__.RAST.CDS.3777 or Aliivibrio_fischeri_MJ11__.RAST.CDS.1816 | -
ADCYRS: adenosylcobyric acid synthase (glutamine-hydrolysing) | Adenosyl cobyrinate diamide + 4 ATP + 4 L-glutamine + 4 Water => adenosyl-cobyric acid + 4 ADP + 4 L-glutamate + 4 proton + 4 hydrogenphosphate | cytosol | 6.3.5.10 | Aliivibrio_fischeri_MJ11__.RAST.CDS.2930 | -
ADCPS1: adenosylcobinamide-phosphate synthase | adenosyl-cobyric acid + 1-Aminopropan-2-ol + ATP => Adenosyl cobinamide + ADP + proton + hydrogenphosphate | cytosol | 6.3.1.10 | Aliivibrio_fischeri_MJ11__.RAST.CDS.2173 | -
ADCPS2: adenosylcobinamide-phosphate synthase | adenosyl-cobyric acid + D-1-Aminopropan-2-ol O-phosphate + ATP => Adenosyl cobinamide phosphate + ADP + proton + hydrogenphosphate | cytosol | 6.3.1.10 | Aliivibrio_fischeri_MJ11__.RAST.CDS.2173 | -
RZ5PP: alpha-ribazole 5-phosphate phosphatase | N1-(5-Phospho-alpha-D-ribosyl)-5,6-dimethylbenzimidazole + Water => hydrogenphosphate + N1-(alpha-D-ribosyl)-5,6-dimethylbenzimidazole | cytosol | 3.1.3.- | - | -
SHCHF: sirohydrochlorin ferrochelatase | Fe2+ + sirohydrochlorin => 3 proton + Siroheme | cytosol | 2.1.1.107, 1.3.1.76, 4.99.1.4 | Aliivibrio_fischeri_MJ11__.RAST.CDS.1586 | -
UPP3MT3: S adenosyl L methionine uroporphyrinogen III C methyltransferase | S-Adenosyl-L-methionine + Uroporphyrinogen III <=> S-Adenosyl-L-homocysteine + proton + Precorrin 1 | cytosol | - | Aliivibrio_fischeri_MJ11__.RAST.CDS.766 | -
P1CM: S adenosyl L methionine precorrin 1 C methyltransferase | S-Adenosyl-L-methionine + Precorrin 1 <=> S-Adenosyl-L-homocysteine + dihydrosirohydrochlorin | cytosol | - | Aliivibrio_fischeri_MJ11__.RAST.CDS.766 | -